# Propanoate metabolism - Aeromonas sp. 2692-1
KEGG pathway aej00640
Organism: Aeromonas sp. 2692-1 (Prokaryotes > Bacteria > other Gammaproteobacteria > Aeromonas)
The steps and any description are KEGG's general ones. This genome's genes are matched to them by orthology.
Class: Metabolism > Carbohydrate metabolism

[Reactions]
Propenoyl-CoA <=> 3-Hydroxypropionyl-CoA. 3-Hydroxypropionyl-CoA <=> Propenoyl-CoA + H2O (R03045, EC 4.2.1.17). Catalysed by 3-hydroxyacyl-CoA dehydrogenase / enoyl-CoA hydratase / 3-hydroxybutyryl-CoA epimerase: fadJ (E5E97_16875); 3-hydroxyacyl-CoA dehydrogenase / enoyl-CoA hydratase / 3-hydroxybutyryl-CoA epimerase / enoyl-CoA isomerase: fadB (E5E97_04885).
3-Oxopropanoate => Acetyl-CoA. 3-Oxopropanoate + CoA + NAD+ <=> Acetyl-CoA + CO2 + NADH + H+ (R00705, EC 1.2.1.18, 1.2.1.27). Catalysed by malonate-semialdehyde dehydrogenase (acetylating) / methylmalonate-semialdehyde dehydrogenase: E5E97_05445, E5E97_17260.
3-Oxopropanoate => Acetyl-CoA. 3-Oxopropanoate + CoA + NADP+ <=> Acetyl-CoA + CO2 + NADPH + H+ (R00706, EC 1.2.1.18). Catalysed by malonate-semialdehyde dehydrogenase (acetylating) / methylmalonate-semialdehyde dehydrogenase: E5E97_05445, E5E97_17260.
(S)-Methylmalonyl-CoA <=> (R)-Methylmalonyl-CoA. (R)-Methylmalonyl-CoA <=> (S)-Methylmalonyl-CoA (R02765, EC 5.1.99.1). Catalysed by methylmalonyl-CoA/ethylmalonyl-CoA epimerase: E5E97_03640.
Oxaloacetate + Propanoyl-CoA <=> 2-Methylcitrate. 2-Methylcitrate + CoA <=> Propanoyl-CoA + Oxaloacetate + H2O (R00931, EC 2.3.3.5). Catalysed by 2-methylcitrate synthase: prpC (E5E97_16310).
2-Methylcitrate => (Z)-But-2-ene-1,2,3-tricarboxylate. 2-Methylcitrate <=> (Z)-But-2-ene-1,2,3-tricarboxylate + H2O (R04424, EC 4.2.1.79). Catalysed by 2-methylcitrate dehydratase: E5E97_16305.
(Z)-But-2-ene-1,2,3-tricarboxylate <=> (2S,3R)-3-Hydroxybutane-1,2,3-tricarboxylate. (2S,3R)-3-Hydroxybutane-1,2,3-tricarboxylate <=> (Z)-But-2-ene-1,2,3-tricarboxylate + H2O (R04425, EC 4.2.1.99). Catalysed by aconitate hydratase 2 / 2-methylisocitrate dehydratase: acnB (E5E97_02020).
(2S,3R)-3-Hydroxybutane-1,2,3-tricarboxylate <=> Succinate. (2S,3R)-3-Hydroxybutane-1,2,3-tricarboxylate <=> Pyruvate + Succinate (R00409, EC 4.1.3.30). Catalysed by isocitrate/methylisocitrate lyase: aceA (E5E97_19455); methylisocitrate lyase: prpB (E5E97_16315).
Propanoyl-CoA <=> Propionyladenylate. Propionyladenylate + CoA <=> AMP + Propanoyl-CoA (R00926, EC 6.2.1.1). Catalysed by acetyl-CoA synthetase: acs (E5E97_22665).
Propionyladenylate <=> Propanoate. ATP + Propanoate <=> Diphosphate + Propionyladenylate (R01354, EC 6.2.1.1). Catalysed by acetyl-CoA synthetase: acs.
Propanoyl phosphate <=> Propanoyl-CoA. Propanoyl-CoA + Orthophosphate <=> Propanoyl phosphate + CoA (R00921, EC 2.3.1.8). Catalysed by phosphate acetyltransferase: E5E97_09020; putative phosphotransacetylase: E5E97_11290.
2-Oxobutanoate <=> Propanoyl-CoA. 2-Oxobutanoate + CoA <=> Propanoyl-CoA + Formate (R06987, EC 2.3.1.54). Catalysed by formate C-acetyltransferase: pflB (E5E97_14945).
Thiamin diphosphate + 2-Oxobutanoate => 2-(alpha-Hydroxypropyl)thiamine diphosphate. 2-Oxobutanoate + Thiamin diphosphate <=> 2-(alpha-Hydroxypropyl)thiamine diphosphate + CO2 (R10996, EC 1.2.4.4). Catalysed by 2-oxoisovalerate dehydrogenase E1 component subunit alpha: pdhA (E5E97_19705); 2-oxoisovalerate dehydrogenase E1 component subunit beta: E5E97_19700.
2-(alpha-Hydroxypropyl)thiamine diphosphate + Enzyme N6-(lipoyl)lysine <=> Enzyme N6-(S-propyldihydrolipoyl)lysine + Thiamin diphosphate (R10997, EC 1.2.4.4). Catalysed by 2-oxoisovalerate dehydrogenase E1 component subunit alpha: pdhA; 2-oxoisovalerate dehydrogenase E1 component subunit beta: E5E97_19700.
Enzyme N6-(S-propyldihydrolipoyl)lysine => Enzyme N6-(dihydrolipoyl)lysine + Propanoyl-CoA. Propanoyl-CoA + Enzyme N6-(dihydrolipoyl)lysine <=> CoA + Enzyme N6-(S-propyldihydrolipoyl)lysine (R10998, EC 2.3.1.168). Catalysed by 2-oxoisovalerate dehydrogenase E2 component (dihydrolipoyl transacylase): E5E97_19695.
Enzyme N6-(dihydrolipoyl)lysine => Enzyme N6-(lipoyl)lysine. Enzyme N6-(dihydrolipoyl)lysine + NAD+ <=> Enzyme N6-(lipoyl)lysine + NADH + H+ (R07618, EC 1.8.1.4). Catalysed by dihydrolipoyl dehydrogenase: lpdA (E5E97_02045).
Propanoate <=> Propanoyl phosphate. ATP + Propanoate <=> ADP + Propanoyl phosphate (R01353, EC 2.7.2.1). Catalysed by acetate kinase: E5E97_00355, E5E97_09025.
Propenoyl-CoA => Propanoyl-CoA. Propanoyl-CoA + NADP+ <=> Propenoyl-CoA + NADPH + H+ (R00919, EC 1.3.1.-). Catalysed by acrylyl-CoA reductase (NADPH): E5E97_05070.
3-Oxopropanoate <=> beta-Alanine. L-Alanine + 3-Oxopropanoate <=> Pyruvate + beta-Alanine (R00907, EC 2.6.1.18). Catalysed by beta-alanine--pyruvate transaminase: E5E97_05440.
beta-Alanine <=> 3-Oxopropanoate. beta-Alanine + 2-Oxoglutarate <=> 3-Oxopropanoate + L-Glutamate (R00908, EC 2.6.1.19). Catalysed by 4-aminobutyrate aminotransferase / (S)-3-amino-2-methylpropionate transaminase / 5-aminovalerate transaminase: gabT (E5E97_20595).
Acetyl-CoA => Malonyl-CoA. ATP + Acetyl-CoA + HCO3- <=> ADP + Orthophosphate + Malonyl-CoA (R00742, EC 6.4.1.2). Catalysed by acetyl-CoA carboxylase, biotin carboxylase subunit: accC (E5E97_22680); acetyl-CoA carboxylase carboxyl transferase subunit alpha: accA (E5E97_10580); acetyl-CoA carboxylase carboxyl transferase subunit beta: E5E97_18715; acetyl-CoA carboxylase biotin carboxyl carrier protein: E5E97_22675.
(S)-Methylmalonate semialdehyde => Propanoyl-CoA. (S)-Methylmalonate semialdehyde + CoA + NAD+ <=> Propanoyl-CoA + CO2 + NADH + H+ (R00935, EC 1.2.1.27). Catalysed by malonate-semialdehyde dehydrogenase (acetylating) / methylmalonate-semialdehyde dehydrogenase: E5E97_05445, E5E97_17260.
Succinate <=> Succinyl-CoA. ATP + Succinate + CoA <=> ADP + Orthophosphate + Succinyl-CoA (R00405, EC 6.2.1.5). Catalysed by succinyl-CoA synthetase alpha subunit: sucD (E5E97_14885); succinyl-CoA synthetase beta subunit: sucC (E5E97_14880).
Glycerone phosphate => Methylglyoxal. Glycerone phosphate <=> Methylglyoxal + Orthophosphate (R01016, EC 4.2.3.3). Catalysed by methylglyoxal synthase: E5E97_01890.
Methylglyoxal => Hydroxyacetone. Methylglyoxal + NADPH + H+ <=> Hydroxyacetone + NADP+ (R02528, EC 1.1.1.-). Catalysed by NADP-dependent alcohol dehydrogenase: E5E97_03165.
Hydroxyacetone => Propane-1,2-diol. Propane-1,2-diol + NAD+ <=> Hydroxyacetone + NADH + H+ (R10717, EC 1.1.1.6). Catalysed by glycerol dehydrogenase: E5E97_02785, E5E97_15370.
(S)-Lactaldehyde <=> Methylglyoxal. (S)-Lactaldehyde + NAD+ <=> Methylglyoxal + NADH + H+ (R10715, EC 1.1.1.6). Catalysed by glycerol dehydrogenase: E5E97_02785, E5E97_15370.

[Modules complete in this genome]
Methylcitrate cycle (M00982)
